Carbon fixation in photosynthetic organisms - Neomicrococcus aestuarii
KEGG pathway nae00710
Organism: Neomicrococcus aestuarii (Prokaryotes > Bacteria > Actinomycetota > Neomicrococcus)
The steps and any description are KEGG's general ones. This genome's genes are matched to them by orthology.
Class: Metabolism > Energy metabolism

[Reductive pentose phosphate cycle (Calvin cycle) (module M00165, partly present)]
Step 1: CO2 + D-Ribulose 1,5-bisphosphate => 3-Phospho-D-glycerate. Reaction R00024. No gene is listed for this step.
Step 2: 3-Phospho-D-glycerate => 3-Phospho-D-glyceroyl phosphate. ATP + 3-Phospho-D-glycerate <=> ADP + 3-Phospho-D-glyceroyl phosphate (R01512, EC 2.7.2.3). Catalysed by phosphoglycerate kinase: BHE16_03155.
Step 3: 3-Phospho-D-glyceroyl phosphate => D-Glyceraldehyde 3-phosphate. D-Glyceraldehyde 3-phosphate + Orthophosphate + NAD+ <=> 3-Phospho-D-glyceroyl phosphate + NADH + H+ (R01061, EC 1.2.1.12). Catalysed by glyceraldehyde 3-phosphate dehydrogenase (phosphorylating): BHE16_01925, BHE16_03160.
Step 4: D-Glyceraldehyde 3-phosphate <=> Glycerone phosphate (R01015, EC 5.3.1.1). Catalysed by triosephosphate isomerase (TIM): BHE16_03150.
Step 5: D-Glyceraldehyde 3-phosphate + Glycerone phosphate => D-Fructose 1,6-bisphosphate. D-Fructose 1,6-bisphosphate <=> Glycerone phosphate + D-Glyceraldehyde 3-phosphate (R01068, EC 4.1.2.13). Catalysed by fructose-bisphosphate aldolase, class II: BHE16_07065.
Step 6: D-Fructose 1,6-bisphosphate => D-Fructose 6-phosphate. D-Fructose 1,6-bisphosphate + H2O <=> D-Fructose 6-phosphate + Orthophosphate (R00762, EC 3.1.3.11). Catalysed by fructose-1,6-bisphosphatase II: BHE16_05155.
Step 7: D-Fructose 6-phosphate + D-Glyceraldehyde 3-phosphate <=> D-Erythrose 4-phosphate + D-Xylulose 5-phosphate (R01067, EC 2.2.1.1). Catalysed by transketolase: BHE16_03120.
Step 8: D-Erythrose 4-phosphate + Glycerone phosphate => Sedoheptulose 1,7-bisphosphate. Sedoheptulose 1,7-bisphosphate <=> Glycerone phosphate + D-Erythrose 4-phosphate (R01829, EC 4.1.2.13). Catalysed by fructose-bisphosphate aldolase, class II: BHE16_07065.
Step 9: From the product of step 7: D-Erythrose 4-phosphate + D-Fructose 6-phosphate => Sedoheptulose 7-phosphate + D-Glyceraldehyde 3-phosphate. Sedoheptulose 7-phosphate + D-Glyceraldehyde 3-phosphate <=> D-Erythrose 4-phosphate + D-Fructose 6-phosphate (R08575, EC 2.2.1.2). Catalysed by transaldolase: BHE16_03125.
Step 10: From the product of step 8: Sedoheptulose 1,7-bisphosphate => Sedoheptulose 7-phosphate. Reaction R01845. No gene is listed for this step.
Step 11: Sedoheptulose 7-phosphate + D-Glyceraldehyde 3-phosphate <=> D-Ribose 5-phosphate + D-Xylulose 5-phosphate (R01641, EC 2.2.1.1). Catalysed by transketolase: BHE16_03120.
Step 12: D-Ribose 5-phosphate <=> D-Ribulose 5-phosphate (R01056, EC 5.3.1.6). Catalysed by ribose 5-phosphate isomerase B: BHE16_02010.
Step 13: From the product of step 11: D-Xylulose 5-phosphate => D-Ribulose 5-phosphate. D-Ribulose 5-phosphate <=> D-Xylulose 5-phosphate (R01529, EC 5.1.3.1). Catalysed by ribulose-phosphate 3-epimerase: BHE16_00830.
Step 14: D-Ribulose 5-phosphate => D-Ribulose 1,5-bisphosphate. Reaction R01523. No gene is listed for this step.
